Organism: Hymenobacter mucosus. Proteins placed by automatic annotation (unreviewed entries).

Sub-pathway: 7,8-dihydroneopterin triphosphate from GTP
Step 1 of 1: GTP cyclohydrolase I (EC 3.5.4.16). Genes: folE (SAMN06269173_102253, A0A238W613)
  GTP + H2O = 7,8-dihydroneopterin 3'-triphosphate + formate + H(+) [RHEA:17473]

Pathway: 7,8-dihydroneopterin triphosphate biosynthesis (cofactor biosynthesis) in Hymenobacter mucosus.
